L-alanine degradation via transaminase pathway in Laccaria amethystina LaAM-08-1

Class: Amino-acid degradation. Proteins placed by automatic annotation (unreviewed entries).

Other members. Genes: K443DRAFT_104160 (A0A0C9XQI5)
